# Nitrotoluene degradation - Pollutimonas thiosulfatoxidans
KEGG pathway pus00633
Organism: Pollutimonas thiosulfatoxidans (Prokaryotes > Bacteria > Betaproteobacteria > Pollutimonas)
Derived from the reference map by orthology, which does not show that the pathway is active here.
Only part of this genome's gene assignments is listed here.
Class: Metabolism > Xenobiotics biodegradation and metabolism

## Reactions
2,4-Dinitrotoluene => 4-Methyl-5-nitrocatechol. 2,4-Dinitrotoluene + NADH + Oxygen + H+ <=> 4-Methyl-5-nitrocatechol + NAD+ + Nitrite (R09233, EC 1.14.12.24). Catalysed by naphthalene 1,2-dioxygenase ferredoxin component: CKA81_17030.
